A KEGG organism pathway
Organism: Chenopodium album (lamb's quarters)
Derived from the reference map by orthology, which does not show that the pathway is active here.
Only part of this genome's gene assignments is listed here.

## Reactions
  Phosphatidylcholine => Linoleate. Phosphatidylcholine + H2O <=> 1-Acyl-sn-glycero-3-phosphocholine + Linoleate (R07064, EC 3.1.1.4). Catalysed by secretory phospholipase A2: LOC145578678 (145578678), LOC145578679 (145578679), LOC145611706 (145611706), LOC145612782 (145612782), LOC145634188 (145634188), LOC145635507 (145635507).

This pathway is Linoleic acid metabolism - Chenopodium album (lamb's quarters).
KEGG pathway calb00591
Class: Metabolism > Lipid metabolism
